Organism: Arabidopsis thaliana
Source: MapMan bin assignment (MapMan store resource 532)

Genes assigned to this bin (4):
BSL1, BSL2, BSL3, BSU1

MapMan bin: Protein modification > phosphorylation > protein serine/threonine phosphatase superfamily > PPP Fe-Zn-dependent phosphatase families > PPKL-class phosphatase (BSU/BSL)
Identifier: 18.4.25.1.7
Parent bin: Protein modification > phosphorylation > protein serine/threonine phosphatase superfamily > PPP Fe-Zn-dependent phosphatase families
